Pathway: Malaria - Trichosurus vulpecula (common brushtail)
KEGG pathway tvp05144
Organism: Trichosurus vulpecula (common brushtail) (Eukaryotes > Animals > Mammals > other Metatheria)
Projected from a reference pathway through KEGG orthologs, so not all of it need apply to this organism.
Class: Human Diseases > Infectious disease: parasitic

Plasmodium protozoa are parasites that account for malaria infection. Sporozoite forms of the parasite are injected by mosquito bites under the skin and are carried to the liver where they develop into the merozoite form. Sporozoite invasion of hepatocytes is mediated by parasite surface protein like CSP. Subsequent infection into red blood cells (RBCs) by merozoites causes malaria disease via aberrant cytokine production and sequestration of parasite-infected red blood cells (pRBCs) to host endothelium. Microvasculature sequestration in the brain brings about cerebral malaria that can results in death or persisting neurological impairment. PfEMP1 has been suggested as the key adhesive molecule of pRBCs.

Interactions and regulation (reference wiring, genes placed by orthology)
* Key: -> activation, -| inhibition, => induced expression, =| repressed expression, --- binding, -+- dissociation, ..> indirect effect, -/- lost interaction, ... state change.
* TLR9 -> MYD88
* TLR2/TLR4 -> MYD88
* HGF -> MET
* ITGAL/ITGB2 --- 118841411 [ICAM1]
* CD40LG --- CD40

Genes
* TNF (118858032): tumor necrosis factor [K03156]
* CD40 (118840774): tumor necrosis factor receptor superfamily member 5 [K03160]
* CD40LG (118832895): CD40 ligand [K03161]
* 118846649: complement component (3b/4b) receptor 1 [K04011]
* IL1B (118844336): interleukin-1 beta [K04519]
* LRP1 (118849857): low-density lipoprotein receptor-related protein 1 (alpha-2-macroglobulin receptor) [K04550]
* THBS3 (118846555): thrombospondin 2/3/4/5 [K04659]
* THBS4 (118854001): thrombospondin 2/3/4/5 [K04659]
* THBS2 (118856985): thrombospondin 2/3/4/5 [K04659]
* COMP (118858096): thrombospondin 2/3/4/5 [K04659]
* 118849748: interferon gamma [K04687]
* 118849785: interferon gamma [K04687]
* 118851250: interferon gamma [K04687]
* MYD88 (118831332): myeloid differentiation primary response protein MyD88 [K04729]
* MET (118850072): proto-oncogene tyrosine-protein kinase Met [K05099; EC 2.7.10.1]
* IL6 (118852003): interleukin-6 [K05405]
* IL12A (118848889): interleukin-12 subunit alpha [K05406]
* CSF3 (118846960): granulocyte colony-stimulating factor [K05423]
* IL10 (118848292): interleukin-10 [K05443]
* HGF (118850729): hepatocyte growth factor [K05460]
* 118836756: interleukin 18 [K05482]
* 118836758: interleukin 18 [K05482]
* IL18 (118838947): interleukin-18 isoform X1 [K05482]
* ITGAL (118833851): integrin alpha L [K05718]
* SDC1 (118840986): (RefSeq) syndecan-1 [K06257]
* CD36 (118851953): CD36 antigen [K06259]
* ITGB2 (118856975): integrin beta 2 [K06464]
* PECAM1 (118848177): platelet/endothelial cell adhesion molecule [K06471]
* 118841411: intercellular adhesion molecule 1 [K06490]
* SELE (118845432): selectin, endothelial cell [K06494]
* SELP (118845431): selectin, platelet [K06496]
* CD81 (118853116): CD81 antigen [K06508]
* VCAM1 (118858050): vascular cell adhesion molecule 1 [K06527]
* ACKR1 (118846472): atypical chemokine receptor 1 [K06574]
* GYPA (118852792): glycophorin A [K06575]
* KLRK1 (118850673): killer cell lectin-like receptor subfamily K member 1 [K06728]
* 118853673: interleukin 8 [K10030]
* TLR2 (118854154): toll-like receptor 2 [K10159]
* TLR4 (118840860): toll-like receptor 4 [K10160]
* TLR9 (118830573): toll-like receptor 9 [K10161]
* TGFB1 (118838177): transforming growth factor beta-1 proprotein [K13375]
* TGFB2 (118847514): transforming growth factor beta-2 proprotein [K13376]
* TGFB3 (118828064): transforming growth factor beta-3 proprotein [K13377]
* 118858547: C-C motif chemokine 2 [K14624]
* SDC2 (118845993): (RefSeq) syndecan-2 [K16336]
* THBS1 (118828152): thrombospondin 1 [K16857]
